Methionine and cysteine metabolism in Lactobacillus suebicus DSM 5007 KCTC 3549
Subsystem of AGORA2 Lactobacillus suebicus DSM 5007 KCTC 3549, a genome-scale metabolic model of Lactobacillus suebicus DSM 5007 KCTC 3549, version 2.01. It holds 18 reactions and 14 genes.
Reactions are grouped by the subsystem they have in other AGORA2 strains.

1. O-Acetyl-L-homoserine acetate-lyase (AHSERL3), EC 2.5.1.49
   O-Acetyl-L-homoserine + Reduced thioredoxin + thiosulfate(2-) ⇌ Acetate + H+ + L-homocysteine + Sulfite + Oxidized thioredoxin  (cytoplasm)
   Genes: GSK_RS00045 or GSK_RS00135
   MetaNetX MNXR93985

2. Cystathionine Beta-Synthase (CYSTS), EC 4.2.1.22
   L-homocysteine + L-serine → L-cystathionine + H2O  (cytoplasm)
   Genes: GSK_RS12080
   Rhea 10115; KEGG R01290; MetaNetX MNXR97019

3. Cystathionine G-Lyase (CYSTGL), EC 4.4.1.1
   L-cystathionine + H2O → 2-Oxobutanoate + L-cysteine + Ammonium  (cytoplasm)
   Genes: GSK_RS00050 or GSK_RS12075
   Rhea 14008; KEGG R01001; MetaNetX MNXR97012

4. Cysteine Desulfhydrase (CYSDS), EC 4.4.1.1
   L-cysteine + H2O → Hydrogen sulfide + Ammonium + Pyruvate  (cytoplasm)
   Genes: GSK_RS12075 or GSK_RS00050
   MetaNetX MNXR82085

5. O-acetylhomoserine (thiol)-lyase (AHSERL2), EC 2.5.1.49
   O-Acetyl-L-homoserine + Hydrogen sulfide → Acetate + H+ + L-homocysteine  (cytoplasm)
   Genes: GSK_RS00135 or GSK_RS00045
   MetaNetX MNXR30666

6. homocysteine S-methyltransferase (HCYSMT), EC 2.1.1.10
   S-Adenosyl-L-methionine + L-homocysteine → S-Adenosyl-L-homocysteine + H+ + L-methionine  (cytoplasm)
   Genes: GSK_RS01460
   MetaNetX MNXR2929

7. Methyltransferase (5MTHCYST), EC 2.1.1.-
   5 Methyltetrahydropteroyltri L glutamate + S-Adenosyl-L-homocysteine + H+ ⇌ S-Adenosyl-L-methionine + Tetrahydropteroyltri L glutamate  (cytoplasm)
   Genes: GSK_RS01560
   MetaNetX MNXR29256

8. S-adenosylhomocysteine nucleosidase reversible (AHCYSNS_r), EC 3.2.2.9
   S-Adenosyl-L-homocysteine + H2O ⇌ Adenine + S-Ribosyl-L-homocysteine  (cytoplasm)
   Genes: GSK_RS07850 and GSK_RS07850
   MetaNetX MNXR579

9. S-ribosylhomocysteine cleavage enzyme (RHCCE), EC 4.4.1.21
   S-Ribosyl-L-homocysteine → 4,5-dihydroxy-2,3-pentanedione + L-homocysteine  (cytoplasm)
   Genes: GSK_RS10470
   MetaNetX MNXR4623

10. Homocysteine Methyltransferase (HCYSMT2), EC 2.1.1.10
   L-homocysteine + S-Methyl-L-methionine → H+ + 2 L-methionine  (cytoplasm)
   Genes: GSK_RS01460
   MetaNetX MNXR2930

11. Methionine Adenosyltransferase (METAT), EC 2.5.1.6
   ATP + H2O + L-methionine → S-Adenosyl-L-methionine + phosphate + Diphosphate  (cytoplasm)
   Genes: GSK_RS11395
   Rhea 21083; KEGG R00177; MetaNetX MNXR101407

12. L-methionine-S-oxide reductase, reversible (METSOXR1r), EC 1.8.4.13, 1.8.4.14
   L-Methionine Sulfoxide + Reduced thioredoxin ⇌ H2O + L-methionine + Oxidized thioredoxin  (cytoplasm)
   Genes: GSK_RS06600
   MetaNetX MNXR83306

13. 5-MethyltetrahydrofolateL-homocysteine S-methyltransferase (METSr), EC 2.1.1.13
   5-Methyltetrahydrofolate + L-homocysteine ⇌ H+ + L-methionine + 5,6,7,8-Tetrahydrofolate  (cytoplasm)
   MetaNetX MNXR3495

14. 5 methyltetrahydropteroyltriglutamate homocysteine S methyltransferase (MTHPTGHM), EC 2.1.1.14
   5 Methyltetrahydropteroyltri L glutamate + L-homocysteine → L-methionine + Tetrahydropteroyltri L glutamate  (cytoplasm)
   Genes: GSK_RS01560
   MetaNetX MNXR7613

15. O-succinylhomoserine lyase (H2S), irreversible (SHSL2), EC 4.2.99.9
   Hydrogen sulfide + O-Succinyl-L-homoserine → H+ + L-homocysteine + Succinate  (cytoplasm)
   Genes: GSK_RS00045 or GSK_RS00135
   MetaNetX MNXR32404

16. homoserine O-succinyltransferase (HSST), EC 2.3.1.46
   L-homoserine + Succinyl-CoA → CoA + O-Succinyl-L-homoserine  (cytoplasm)
   Genes: GSK_RS08020
   MetaNetX MNXR3051

17. Serine acetyltransferase (EC 2.3.1.30) (SERATi)
   Acetyl-CoA + L-serine → O-Acetyl-L-serine + CoA  (cytoplasm)
   Genes: GSK_RS12070
   MetaNetX MNXR4808

18. 2-keto-4-methylthiobutyrate transamination (UNK3), EC 2.6.1.5, 2.6.1.57
   2-keto-4-methylthiobutyrate + L-glutamate → 2-Oxoglutarate + L-methionine  (cytoplasm)
   Genes: GSK_RS00005
   KEGG R07396; MetaNetX MNXR95923

Genes: GSK_RS01560, GSK_RS07850, GSK_RS00135, GSK_RS00045, GSK_RS12075, GSK_RS00050, GSK_RS12080, GSK_RS01460, GSK_RS08020, GSK_RS11395, GSK_RS06600, GSK_RS10470, GSK_RS12070, GSK_RS00005